Organism: Halapricum salinum CBA1105, genome GCF_004799665.1 (Euryarchaeota); 3 of 4 orthologous groups of one pathway present.

- SerA, Phosphoglycerate dehydrogenase (COG0111; EC 1.1.1.95): DV733_RS04055 (WP_049994320.1, 529 aa), DV733_RS11315 (WP_049994594.1, 522 aa), DV733_RS14865 (WP_049992766.1, 321 aa)
  (2R)-3-phosphoglycerate + NAD(+) = 3-phosphooxypyruvate + NADH + H(+)
- SerB, Phosphoserine phosphatase (COG0560; EC 3.1.3.3): DV733_RS06895 (WP_049995454.1, 210 aa)
  (1) O-phospho-L-serine + H2O = L-serine + phosphate. (2) O-phospho-D-serine + H2O = D-serine + phosphate
- GlyA, Glycine/serine hydroxymethyltransferase (COG0112; EC 2.1.2.1): DV733_RS13705 (WP_049992557.1, 422 aa)
  (6R)-5,10-methylene-5,6,7,8-tetrahydrofolate + glycine + H2O = (6S)-5,6,7,8-tetrahydrofolate + L-serine
Not found in this genome: SerC (COG1932)

Pathway or system: Serine biosynthesis.
